Glycolysis in Vibrio parahaemolyticus

Class: Carbohydrate degradation. Proteins placed by automatic annotation (unreviewed entries).

Sub-pathway: D-glyceraldehyde 3-phosphate from glycerone phosphate
Step 1 of 1: triose-phosphate isomerase (EC 5.3.1.1). Genes: tpiA (EHC69_01280, B3IUW3)
  D-glyceraldehyde 3-phosphate = dihydroxyacetone phosphate [RHEA:18585]
